Regulon: KN538997.1_FG001 targets (part 2 of 4)
Species: Oryza longistaminata
Database: PlantRegMap
Method: promoter scan with the factor's binding motif, no further support

Genes with the motif in their promoter, continued:
AMDW01033849.1_FG001, KN543268.1_FG001, KN539181.1_FG010, KN541732.1_FG004, KN538701.1_FG044, KN543039.1_FG001, KN538718.1_FG097, KN540747.1_FG002, KN539910.1_FG003, KN539070.1_FG002, KN539486.1_FG004, KN541066.1_FG001, KN542277.1_FG002, KN539515.1_FG007, KN539177.1_FG011, KN538769.1_FG028, KN539369.1_FG004, KN542182.1_FG003, KN538905.1_FG011, KN539582.1_FG006, KN540325.1_FG001, KN540864.1_FG002, KN542918.1_FG001, KN538774.1_FG002, KN538982.1_FG005,
KN538942.1_FG002, KN539183.1_FG008, KN544422.1_FG001, KN540867.1_FG002, KN539626.1_FG001, KN540076.1_FG006, KN541901.1_FG001, KN543610.1_FG001, KN543326.1_FG002, KN538687.1_FG003, KN539019.1_FG012, KN539646.1_FG001, KN538731.1_FG059, KN539382.1_FG005, KN538723.1_FG013, KN539291.1_FG014, KN539082.1_FG002, KN541243.1_FG003, KN538920.1_FG006, KN543343.1_FG001, KN538729.1_FG027, KN538862.1_FG004, KN538726.1_FG053, KN538706.1_FG031, KN538755.1_FG003,
KN538938.1_FG003, KN539245.1_FG015, AMDW01015807.1_FG001, KN539205.1_FG010, KN539514.1_FG004, KN539629.1_FG003, KN538839.1_FG007, KN538776.1_FG041, KN538950.1_FG017, KN539414.1_FG002, KN538691.1_FG094, KN539458.1_FG009, KN540386.1_FG002, KN538693.1_FG013, KN538711.1_FG016, AMDW01034218.1_FG001, KN538769.1_FG003, KN538813.1_FG006, KN541761.1_FG001, KN539988.1_FG008, KN538736.1_FG058, KN539098.1_FG003, KN539832.1_FG004, KN542333.1_FG002, KN541844.1_FG001,
KN539231.1_FG009, KN539085.1_FG011, KN541251.1_FG001, KN539674.1_FG007, KN539918.1_FG007, KN539359.1_FG010, KN539395.1_FG003, KN541435.1_FG002, KN539531.1_FG003, KN539285.1_FG002, KN540136.1_FG003, KN540455.1_FG007, KN539729.1_FG002, KN538691.1_FG103, KN540759.1_FG003, AMDW01026245.1_FG001, KN539254.1_FG008, KN539497.1_FG001, AMDW01022394.1_FG001, KN539192.1_FG010, KN538995.1_FG018, KN541420.1_FG001, AMDW01017388.1_FG001, KN540588.1_FG003, KN539137.1_FG004,
KN540661.1_FG003, KN540406.1_FG003, KN542543.1_FG002, KN541807.1_FG001, KN539582.1_FG001, KN539475.1_FG001, KN542923.1_FG001, KN540743.1_FG003, KN539432.1_FG009, KN541275.1_FG002, KN540222.1_FG005, KN538705.1_FG046, KN540650.1_FG005, KN539855.1_FG001, KN539347.1_FG003, KN541243.1_FG001, KN538688.1_FG004, KN538960.1_FG004, KN539246.1_FG015, KN539698.1_FG004, KN540241.1_FG004, KN539091.1_FG009, KN544388.1_FG001, KN539549.1_FG010, KN541040.1_FG001,
KN538724.1_FG105, KN538935.1_FG004, KN540993.1_FG002, KN539121.1_FG007, KN540923.1_FG001, KN539328.1_FG001, KN539091.1_FG008, KN539559.1_FG010, KN539227.1_FG015, AMDW01048567.1_FG001, KN538699.1_FG046, KN539290.1_FG008, KN538708.1_FG097, KN539236.1_FG006, KN538717.1_FG074, KN539113.1_FG011, KN543234.1_FG001, KN540561.1_FG003, KN538935.1_FG011, KN541585.1_FG003, KN539817.1_FG006, KN540406.1_FG002, KN541908.1_FG001, KN539728.1_FG012, KN539302.1_FG013,
KN539070.1_FG014, KN538995.1_FG003, KN539734.1_FG001, KN543199.1_FG002, KN540265.1_FG004, KN538695.1_FG042, KN540749.1_FG002, KN540271.1_FG002, KN539045.1_FG004, KN538905.1_FG015, AMDW01024288.1_FG001, KN539739.1_FG009, KN538979.1_FG011, KN540168.1_FG006, KN538919.1_FG015, KN543106.1_FG002, KN538870.1_FG025, KN539762.1_FG003, KN539225.1_FG004, KN538833.1_FG018, AMDW01088240.1_FG001, KN540327.1_FG007, AMDW01018534.1_FG001, AMDW01040876.1_FG001, KN538756.1_FG004,
KN538862.1_FG041, KN538831.1_FG009, KN539146.1_FG007, KN538846.1_FG005, KN539980.1_FG006, KN539134.1_FG001, KN538835.1_FG024, KN538682.1_FG177, KN538682.1_FG212, AMDW01079994.1_FG001, KN539898.1_FG008, KN539877.1_FG002, KN543173.1_FG002, KN538748.1_FG035, KN539306.1_FG010, KN540922.1_FG002, AMDW01004072.1_FG001, KN541476.1_FG001, KN544803.1_FG001, KN544306.1_FG001, KN540855.1_FG004, KN543160.1_FG002, KN538926.1_FG002, KN539906.1_FG007, KN539746.1_FG001,
KN538697.1_FG073, KN538918.1_FG013, KN540227.1_FG002, KN538719.1_FG084, KN539976.1_FG011, KN541560.1_FG001, AMDW01020764.1_FG001, KN538712.1_FG006, KN542455.1_FG004, KN538690.1_FG031, KN539179.1_FG015, KN539707.1_FG006, KN538831.1_FG059, KN538689.1_FG126, KN541146.1_FG003, KN538739.1_FG010, KN540128.1_FG004, KN539151.1_FG007, KN539368.1_FG005, KN538721.1_FG016, KN543409.1_FG001, KN540393.1_FG002, KN538852.1_FG008, KN538688.1_FG097, KN538742.1_FG012,
KN538870.1_FG021, KN538696.1_FG012, KN538892.1_FG015, KN539255.1_FG001, KN538999.1_FG006, KN540686.1_FG001, KN540864.1_FG004, KN544550.1_FG001, KN538698.1_FG035, KN539232.1_FG004, KN540484.1_FG004, KN541924.1_FG001, KN538743.1_FG004, KN540113.1_FG004, KN540056.1_FG001, KN538829.1_FG005, KN539180.1_FG003, KN539228.1_FG012, KN541360.1_FG003, KN538718.1_FG025, AMDW01016685.1_FG001, AMDW01040693.1_FG001, KN539083.1_FG006, KN538894.1_FG063, KN538759.1_FG036,
KN538684.1_FG142, KN540801.1_FG004, KN539860.1_FG003, KN543327.1_FG001, KN538821.1_FG044, KN542856.1_FG001, KN539728.1_FG007, KN539177.1_FG008, KN538852.1_FG040, KN542341.1_FG003, KN539865.1_FG009, KN541135.1_FG001, KN541131.1_FG003, KN538986.1_FG026, KN539212.1_FG002, KN539760.1_FG009, KN541424.1_FG002, KN538813.1_FG004, KN538695.1_FG005, AMDW01022382.1_FG001, KN539358.1_FG009, KN539593.1_FG003, KN540113.1_FG003, KN543731.1_FG001, KN541080.1_FG002,
KN538740.1_FG009, KN539269.1_FG003, KN538889.1_FG004, AMDW01061475.1_FG001, KN540549.1_FG001, KN539533.1_FG006, KN539175.1_FG009, KN541844.1_FG002, KN539016.1_FG006, KN539005.1_FG010, KN538775.1_FG038, KN539374.1_FG009, KN541200.1_FG004, KN543961.1_FG001, AMDW01014541.1_FG001, KN539603.1_FG001, KN538972.1_FG001, KN538778.1_FG007, KN538781.1_FG011, KN538725.1_FG052, KN540649.1_FG009, KN538806.1_FG053, KN538919.1_FG017, KN539572.1_FG008, KN541987.1_FG002,
KN540382.1_FG003, AMDW01081600.1_FG001, KN539123.1_FG013, KN541101.1_FG001, KN539960.1_FG006, AMDW01067361.1_FG001, KN539040.1_FG005, KN539035.1_FG007, AMDW01019795.1_FG001, AMDW01016541.1_FG001, KN539926.1_FG001, KN540168.1_FG004, KN538789.1_FG028, KN539352.1_FG008, KN539622.1_FG007, KN539433.1_FG004, KN538822.1_FG003, KN539547.1_FG008, KN539397.1_FG006, KN539696.1_FG002, AMDW01031270.1_FG001, KN539106.1_FG010, KN538956.1_FG001, KN538869.1_FG003, KN539113.1_FG005,
KN541205.1_FG002, AMDW01019156.1_FG001, KN538901.1_FG023, KN538683.1_FG141, AMDW01028519.1_FG001, KN540538.1_FG002, AMDW01037672.1_FG001, KN539901.1_FG002, KN544036.1_FG001, KN539594.1_FG011, KN540945.1_FG002, KN538903.1_FG012, KN539730.1_FG005, KN541702.1_FG004, KN539205.1_FG015, KN539700.1_FG002, KN538709.1_FG095, KN539890.1_FG004, KN541217.1_FG001, KN539219.1_FG004, KN540304.1_FG001, KN538988.1_FG007, KN538966.1_FG003, KN539036.1_FG003, KN538809.1_FG038,
AMDW01031914.1_FG001, KN539468.1_FG007, KN539221.1_FG008, KN538708.1_FG033, KN540204.1_FG002, KN540457.1_FG007, KN543374.1_FG001, KN538927.1_FG007, KN538685.1_FG108, KN538691.1_FG101, KN541158.1_FG001, KN539205.1_FG012, KN539131.1_FG004, KN543095.1_FG001, KN538712.1_FG003, KN540431.1_FG005, KN539664.1_FG003, KN543433.1_FG002, KN538681.1_FG014, AMDW01022402.1_FG001, KN539228.1_FG002, KN540848.1_FG001, KN539267.1_FG005, KN539627.1_FG004, KN538718.1_FG021,
KN539312.1_FG013, KN539923.1_FG004, KN539153.1_FG012, AMDW01059616.1_FG001, KN538943.1_FG014, KN540422.1_FG005, KN538694.1_FG090, KN540035.1_FG002, KN538710.1_FG061, KN539837.1_FG002, KN542157.1_FG001, KN539969.1_FG002, KN538730.1_FG030, KN538918.1_FG008, KN540356.1_FG001, KN540284.1_FG001, KN538827.1_FG008, KN540902.1_FG002, KN540471.1_FG004, KN541973.1_FG001, AMDW01040919.1_FG001, KN539291.1_FG013, AMDW01006913.1_FG001, KN540273.1_FG002, KN539958.1_FG008,
KN538821.1_FG009, KN539477.1_FG009, KN542744.1_FG001, KN540986.1_FG001, AMDW01038744.1_FG001, KN538717.1_FG010, KN538999.1_FG005, KN538684.1_FG096, KN538823.1_FG004, KN538886.1_FG005, KN538814.1_FG044, KN539813.1_FG005, KN539220.1_FG002, KN539268.1_FG005, KN539895.1_FG008, KN539073.1_FG006, KN539976.1_FG001, AMDW01027797.1_FG001, KN539822.1_FG011, KN538693.1_FG053, KN540644.1_FG003, KN541837.1_FG001, KN539093.1_FG005, KN538766.1_FG054, KN539004.1_FG011,
KN539047.1_FG002, AMDW01120072.1_FG001, KN540041.1_FG001, KN538854.1_FG025, KN541653.1_FG001, AMDW01027737.1_FG001, KN539361.1_FG006, KN538795.1_FG049, KN539578.1_FG008, KN539091.1_FG017, KN539450.1_FG005, KN543399.1_FG001, KN539257.1_FG005, KN540284.1_FG003, KN538696.1_FG011, KN539731.1_FG008, KN538780.1_FG016, AMDW01132750.1_FG001, KN539209.1_FG003, AMDW01032115.1_FG001, KN541151.1_FG003, KN540065.1_FG003, KN538747.1_FG031, KN543769.1_FG001, AMDW01035932.1_FG001,
KN541692.1_FG004, KN540666.1_FG001, KN539033.1_FG007, KN539198.1_FG006, KN538886.1_FG023, KN539656.1_FG006, KN539831.1_FG006, KN539348.1_FG005, KN541035.1_FG002, AMDW01034353.1_FG001, KN538681.1_FG006, KN539091.1_FG010, KN540819.1_FG001, KN539432.1_FG003, KN538750.1_FG020, AMDW01039962.1_FG001, AMDW01014651.1_FG001, KN540035.1_FG004, KN538714.1_FG003, KN538685.1_FG001, KN539730.1_FG001, KN538707.1_FG050, KN538715.1_FG074, KN538739.1_FG060, KN539178.1_FG004,
KN540063.1_FG005, KN541286.1_FG002, KN540044.1_FG002, KN542223.1_FG003, KN538938.1_FG018, KN538850.1_FG002, KN539555.1_FG001, KN542578.1_FG001, KN540069.1_FG003, KN538938.1_FG002, KN538704.1_FG058, KN538698.1_FG085, KN540426.1_FG003, KN538828.1_FG003, KN538682.1_FG183, KN539029.1_FG016, KN541722.1_FG002, KN538733.1_FG005, KN541504.1_FG002, KN539211.1_FG008, KN539117.1_FG007, KN539947.1_FG005, KN538859.1_FG017, KN541760.1_FG002, KN540715.1_FG003,
KN545470.1_FG001, KN541230.1_FG006, KN539027.1_FG009, KN539484.1_FG005, KN538771.1_FG041, KN539520.1_FG006, KN539835.1_FG003, KN542525.1_FG004, KN540708.1_FG004, KN538798.1_FG004, AMDW01018711.1_FG001, KN539181.1_FG014, KN538696.1_FG019, KN543585.1_FG001, KN540229.1_FG003, KN539567.1_FG003, KN538798.1_FG006, KN539929.1_FG006, KN538773.1_FG001, KN540290.1_FG004, KN538868.1_FG003, AMDW01022958.1_FG001, AMDW01011570.1_FG001, KN539373.1_FG003, KN540318.1_FG001,
KN543108.1_FG001, KN540551.1_FG007, AMDW01059853.1_FG001, KN547189.1_FG001, KN538757.1_FG014, KN540846.1_FG004, KN538818.1_FG001, KN543877.1_FG002, KN541705.1_FG002, KN539929.1_FG004, KN539109.1_FG004, KN539339.1_FG006, KN538754.1_FG001, KN539832.1_FG009, KN544889.1_FG001, KN538859.1_FG042, KN542632.1_FG002, KN544517.1_FG001, KN538693.1_FG021, KN538815.1_FG049, KN539153.1_FG007, KN538783.1_FG012, KN542044.1_FG001, KN538709.1_FG009, KN540108.1_FG006,
KN538956.1_FG006, KN542218.1_FG002, KN538889.1_FG015, KN539727.1_FG007, KN538711.1_FG040, KN540020.1_FG004, KN538683.1_FG071, KN542498.1_FG001, KN539760.1_FG008, AMDW01040379.1_FG001, KN539069.1_FG009, KN539637.1_FG008, KN539194.1_FG010, KN538781.1_FG018, KN538709.1_FG045, KN538721.1_FG062, KN539366.1_FG003, KN540411.1_FG004, AMDW01030231.1_FG001, KN538806.1_FG043, KN539424.1_FG005, AMDW01022280.1_FG001, KN539329.1_FG015, KN539667.1_FG005, AMDW01031647.1_FG001,
KN538966.1_FG012, KN541211.1_FG003, KN538695.1_FG065, KN540958.1_FG001, KN539477.1_FG019, KN538934.1_FG009, KN538741.1_FG008, KN539487.1_FG003, KN542599.1_FG001, KN539100.1_FG010, KN539308.1_FG005, KN539747.1_FG011, KN543948.1_FG002, KN538812.1_FG019, KN539808.1_FG011, KN540366.1_FG004, KN540420.1_FG003, KN538708.1_FG045, KN539016.1_FG011, AMDW01006075.1_FG001, KN542989.1_FG001, KN539616.1_FG001, KN539168.1_FG009, KN541704.1_FG003, AMDW01022614.1_FG001,
KN539295.1_FG014, KN541439.1_FG003, KN541632.1_FG001, KN540646.1_FG001, KN538872.1_FG002, KN539508.1_FG009, KN539250.1_FG007, KN539251.1_FG013, KN539163.1_FG006, KN541189.1_FG004, KN538750.1_FG007, KN538810.1_FG008, KN538681.1_FG127, KN539819.1_FG008, AMDW01040723.1_FG001, KN538843.1_FG002, KN539688.1_FG005, KN541403.1_FG002, KN539936.1_FG010, KN538697.1_FG080, KN538883.1_FG032, KN539326.1_FG002, KN538781.1_FG057, AMDW01064621.1_FG001, KN539280.1_FG003,
KN539946.1_FG001, KN539318.1_FG010, KN538681.1_FG299, KN539445.1_FG006, KN541602.1_FG003, KN539082.1_FG017, KN540211.1_FG002, KN540622.1_FG004, KN539694.1_FG003, AMDW01031776.1_FG001, KN539931.1_FG005, KN541808.1_FG003, KN540052.1_FG003, KN542369.1_FG001, KN540135.1_FG002, KN539863.1_FG005, KN543550.1_FG001, KN538687.1_FG008, KN540349.1_FG006, KN542707.1_FG002, AMDW01038640.1_FG001, KN540996.1_FG003, KN539215.1_FG003, KN539627.1_FG006, KN538701.1_FG059,
KN541086.1_FG004, KN538715.1_FG058, KN539669.1_FG004, KN539007.1_FG008, KN538809.1_FG014, KN540439.1_FG001, KN538826.1_FG003, KN539865.1_FG003, KN540062.1_FG002, KN540977.1_FG002, KN540757.1_FG002, KN539025.1_FG004, KN538720.1_FG010, KN538756.1_FG071, AMDW01037241.1_FG001, KN539259.1_FG007, KN539348.1_FG017, KN539034.1_FG004, KN541587.1_FG001, KN538711.1_FG049, KN539515.1_FG010, KN541099.1_FG004, KN539049.1_FG007, KN541625.1_FG001, KN538724.1_FG055,
AMDW01040822.1_FG001, KN539155.1_FG013, KN541436.1_FG003, KN540742.1_FG001, KN542373.1_FG001, KN541048.1_FG003, KN538730.1_FG011, KN538870.1_FG017, KN538702.1_FG017, KN538942.1_FG007, KN538893.1_FG036, KN543297.1_FG001, KN541256.1_FG002, KN538781.1_FG045, KN538795.1_FG037, KN540550.1_FG004, KN541166.1_FG002, KN538689.1_FG013, KN538818.1_FG051, KN538700.1_FG053, KN539360.1_FG009, KN539100.1_FG011, KN539227.1_FG002, KN539933.1_FG001, KN539584.1_FG007,
KN539700.1_FG007, KN539201.1_FG015, KN538875.1_FG034, KN538804.1_FG028, KN540752.1_FG003, KN542819.1_FG001, KN539828.1_FG012, KN540765.1_FG001, KN538681.1_FG111, KN538969.1_FG017, KN539143.1_FG013, AMDW01007600.1_FG001, KN538724.1_FG043, KN538791.1_FG046, KN541798.1_FG001, KN540496.1_FG003, KN539664.1_FG006, KN540278.1_FG005, KN538805.1_FG006, KN538765.1_FG002, KN539956.1_FG008, KN541232.1_FG004, KN540382.1_FG002, KN538721.1_FG060, KN539578.1_FG002,
KN538742.1_FG046, KN538711.1_FG002, KN538852.1_FG043, KN539017.1_FG011, KN538808.1_FG011, KN539280.1_FG004, KN539021.1_FG012, KN538796.1_FG030, KN539658.1_FG004, KN539291.1_FG020, KN538909.1_FG021, KN539377.1_FG004, KN539534.1_FG010, KN540314.1_FG002, KN539732.1_FG003, KN539326.1_FG007, KN541693.1_FG001, AMDW01034388.1_FG001, KN540233.1_FG007, KN543804.1_FG002, KN538982.1_FG002, KN538696.1_FG001, KN539653.1_FG004, KN538978.1_FG012, KN539753.1_FG007,
KN539427.1_FG009, KN539985.1_FG001, KN541547.1_FG002, KN539230.1_FG004, AMDW01014275.1_FG001, KN539797.1_FG004, KN540759.1_FG005, KN541948.1_FG002, KN543395.1_FG001, KN539188.1_FG006, KN543401.1_FG001, KN538804.1_FG024, KN538702.1_FG058, KN543229.1_FG001, AMDW01029177.1_FG001, KN538749.1_FG008, KN540790.1_FG008, KN538868.1_FG005, KN538821.1_FG047, KN541549.1_FG004, KN538853.1_FG041, KN541760.1_FG004, KN539383.1_FG010, KN540375.1_FG005, KN538976.1_FG007,
KN541189.1_FG003, KN538981.1_FG009, KN538686.1_FG179, KN540291.1_FG003, KN538760.1_FG041, AMDW01007241.1_FG001, KN540131.1_FG002, AMDW01040605.1_FG001, KN539550.1_FG007, KN538811.1_FG037, KN540110.1_FG003, KN539502.1_FG007, KN540981.1_FG001, KN539641.1_FG011, KN538969.1_FG003, KN539066.1_FG010, KN538923.1_FG004, KN538984.1_FG009, KN538908.1_FG005, KN538708.1_FG008, KN538683.1_FG040, AMDW01061181.1_FG001, KN538733.1_FG021, KN539116.1_FG016, KN540886.1_FG005,
KN539911.1_FG008, AMDW01027482.1_FG001, KN541413.1_FG003, KN539186.1_FG009, KN538812.1_FG009, AMDW01032070.1_FG001, KN542619.1_FG002, KN539774.1_FG001, KN539173.1_FG009, KN540057.1_FG003, KN540579.1_FG007, KN539954.1_FG003, KN538687.1_FG137, KN540711.1_FG003, KN540178.1_FG002, KN539183.1_FG014, KN541891.1_FG001, AMDW01037032.1_FG001, KN539106.1_FG013, KN539626.1_FG004, KN538920.1_FG015, KN539394.1_FG002, KN539868.1_FG008, KN539743.1_FG012, KN538818.1_FG053,
KN539452.1_FG004, KN539685.1_FG005, AMDW01022905.1_FG001, KN539547.1_FG006, KN540540.1_FG005, KN540579.1_FG005, KN539232.1_FG012, KN538704.1_FG013, KN538682.1_FG070, AMDW01010611.1_FG001, KN539476.1_FG001, AMDW01078898.1_FG001, KN538778.1_FG058, KN541757.1_FG001, KN540881.1_FG003, KN538871.1_FG035, KN538870.1_FG028, KN541560.1_FG004, KN539116.1_FG013, KN540138.1_FG003, AMDW01027644.1_FG001, KN544394.1_FG001, KN538982.1_FG003, KN539261.1_FG009, KN539599.1_FG003,
KN540349.1_FG003, KN539542.1_FG003, KN538833.1_FG066, AMDW01036548.1_FG001, KN538711.1_FG099, KN540100.1_FG001, KN538721.1_FG015, KN539403.1_FG010, KN539905.1_FG001, KN538683.1_FG143, KN540626.1_FG005, KN540354.1_FG002, AMDW01067058.1_FG001, KN540143.1_FG002, KN541169.1_FG001, KN543397.1_FG001, KN539453.1_FG013, KN538715.1_FG122, KN538729.1_FG023, AMDW01040873.1_FG001, KN543078.1_FG001, KN544520.1_FG002, KN538802.1_FG008, AMDW01078244.1_FG001, KN541338.1_FG002,
AMDW01020225.1_FG001, KN540743.1_FG005, AMDW01021606.1_FG001, KN543220.1_FG001, KN539546.1_FG004, KN539077.1_FG002, KN542200.1_FG001, AMDW01040499.1_FG001, KN538802.1_FG033, KN540222.1_FG004, KN539150.1_FG006, KN540171.1_FG005, KN540442.1_FG003, KN539323.1_FG011, KN540458.1_FG002, AMDW01127704.1_FG001, KN541470.1_FG003, KN539401.1_FG001, KN539790.1_FG012, KN540186.1_FG005, KN540222.1_FG002, KN539449.1_FG009, KN540694.1_FG003, KN540774.1_FG003, KN539479.1_FG014,
KN538737.1_FG009, KN539371.1_FG014, KN541718.1_FG001, KN539159.1_FG008, KN542539.1_FG001, KN538696.1_FG118, KN543526.1_FG001, KN540646.1_FG005, KN540748.1_FG003, KN540141.1_FG005, KN540440.1_FG001, KN541547.1_FG001, KN540707.1_FG002, KN539117.1_FG013, KN540413.1_FG003, KN538826.1_FG004, KN539145.1_FG012, KN541086.1_FG001, KN542499.1_FG002, AMDW01033900.1_FG001, KN538911.1_FG013, KN539759.1_FG006, KN538856.1_FG002, KN538694.1_FG014, KN539690.1_FG003,
KN539104.1_FG019, KN539169.1_FG014, KN539058.1_FG002, KN538860.1_FG006, KN541422.1_FG002, KN539587.1_FG002, KN539121.1_FG003, KN539276.1_FG016, KN538827.1_FG023, KN540620.1_FG008, KN538749.1_FG005, AMDW01029199.1_FG001, KN546827.1_FG001, KN539255.1_FG005, KN540124.1_FG006, KN538983.1_FG010, KN539436.1_FG010, KN540745.1_FG001, KN538702.1_FG022, KN539056.1_FG003, KN538902.1_FG014, KN538761.1_FG045, KN538755.1_FG010, KN542066.1_FG006, KN539313.1_FG001,
KN539331.1_FG002, KN540861.1_FG001, KN540618.1_FG001, KN538957.1_FG008, KN538805.1_FG016, KN539790.1_FG010, KN540903.1_FG002, KN538760.1_FG052, KN544325.1_FG001, KN540229.1_FG001, AMDW01064028.1_FG001, KN540864.1_FG008, KN543633.1_FG001, KN538886.1_FG064, KN541783.1_FG001, KN541604.1_FG005, KN540385.1_FG004, KN538907.1_FG007, AMDW01032330.1_FG001, KN541375.1_FG002, KN538988.1_FG009, KN540410.1_FG003, KN539532.1_FG009, KN540446.1_FG006, KN538878.1_FG004,
AMDW01082890.1_FG001, KN538860.1_FG005, KN542073.1_FG004, KN541682.1_FG005, KN538892.1_FG006, KN538947.1_FG011, KN542383.1_FG001, KN538813.1_FG055, KN538894.1_FG009, KN538687.1_FG145, KN538863.1_FG005, KN540183.1_FG002, KN538780.1_FG047, AMDW01107652.1_FG001, KN541860.1_FG001, KN540504.1_FG003, AMDW01066109.1_FG001, KN538699.1_FG039, AMDW01040811.1_FG002, KN539079.1_FG005, KN543381.1_FG001, KN540710.1_FG002, KN539354.1_FG006, AMDW01076440.1_FG001, KN538710.1_FG039,
AMDW01010646.1_FG001, KN539591.1_FG002, KN538742.1_FG004, KN539013.1_FG014, KN539691.1_FG006, KN539335.1_FG009, KN538722.1_FG038, KN543391.1_FG001, KN540666.1_FG006, AMDW01026519.1_FG001, KN538959.1_FG017, KN541898.1_FG001, KN540822.1_FG002, KN538946.1_FG009, KN541934.1_FG001, KN539484.1_FG003, KN541151.1_FG004, KN541428.1_FG001, AMDW01022040.1_FG001, KN538685.1_FG003, KN544417.1_FG001, KN538752.1_FG065, KN538733.1_FG024, KN542723.1_FG001, KN540786.1_FG002,
KN539099.1_FG012, KN538821.1_FG050, KN542875.1_FG002, KN540360.1_FG004, AMDW01011161.1_FG001, KN539681.1_FG002, KN540886.1_FG006, KN538909.1_FG016, KN538787.1_FG045, KN541237.1_FG001, KN538925.1_FG016, KN540561.1_FG002, KN541612.1_FG001, KN539454.1_FG001, KN539366.1_FG008, KN540050.1_FG001, KN546655.1_FG001, KN538889.1_FG045, KN539195.1_FG009, KN542320.1_FG002, AMDW01024811.1_FG001, KN539437.1_FG009, KN539727.1_FG008, KN538878.1_FG043, KN538711.1_FG105,
KN539123.1_FG019, KN538762.1_FG010, KN539429.1_FG005, KN539924.1_FG003, KN539850.1_FG002, KN539566.1_FG005, KN538818.1_FG014, KN539659.1_FG006, KN539470.1_FG001, KN538937.1_FG004, KN539930.1_FG005, KN539266.1_FG006, KN539220.1_FG005, KN539400.1_FG017, KN538842.1_FG015, AMDW01082492.1_FG001, KN538681.1_FG018, KN541560.1_FG002, KN540744.1_FG004, KN542394.1_FG001, KN538943.1_FG002, KN540540.1_FG001, KN539259.1_FG004, KN540857.1_FG001, KN542921.1_FG003,
KN539627.1_FG001, KN538683.1_FG030, AMDW01040878.1_FG001, KN538752.1_FG028, KN540729.1_FG002, KN539185.1_FG003, KN540400.1_FG006, AMDW01029256.1_FG001, KN541125.1_FG003, KN539739.1_FG001, AMDW01083915.1_FG001, KN543184.1_FG001, KN541062.1_FG001, KN538702.1_FG057, KN539385.1_FG010, KN541196.1_FG003, KN538821.1_FG033, KN538954.1_FG003, KN539025.1_FG011, KN543456.1_FG001, KN543329.1_FG001, KN538681.1_FG103, KN547728.1_FG001, AMDW01071895.1_FG001, KN538696.1_FG124,
AMDW01072678.1_FG001, KN543512.1_FG001, KN539728.1_FG006, KN538714.1_FG070, KN540561.1_FG005, AMDW01032319.1_FG001, KN540721.1_FG005, KN543612.1_FG001, KN538821.1_FG004, AMDW01039613.1_FG001, KN539731.1_FG002, KN539753.1_FG001, KN539942.1_FG002, KN538974.1_FG036, KN540109.1_FG004, KN538708.1_FG093, KN540476.1_FG002, KN538904.1_FG015, KN538877.1_FG039, KN540967.1_FG001, AMDW01020576.1_FG001, KN539358.1_FG008, KN539228.1_FG011, KN541426.1_FG003, KN538801.1_FG006,
KN539927.1_FG006, KN538719.1_FG003, KN538821.1_FG051, KN538711.1_FG107, KN538937.1_FG011, AMDW01076784.1_FG001, KN539417.1_FG001, KN538977.1_FG024, KN539186.1_FG002, KN540790.1_FG005, KN540556.1_FG006, KN539963.1_FG007, KN539833.1_FG006, AMDW01039085.1_FG001, KN538972.1_FG003, AMDW01033392.1_FG001, KN540345.1_FG009, KN540307.1_FG005, KN539934.1_FG004, KN539765.1_FG004, KN538698.1_FG040, KN538684.1_FG061, KN542768.1_FG002, KN538826.1_FG055, KN541665.1_FG003,
KN539822.1_FG012, KN538689.1_FG010, KN539091.1_FG005, KN543350.1_FG002, KN539487.1_FG005, KN542027.1_FG002, KN538740.1_FG004, KN541268.1_FG001, KN539479.1_FG012, KN540047.1_FG002, KN539641.1_FG001, KN547351.1_FG001, KN538991.1_FG009, KN540604.1_FG002, KN538966.1_FG015, KN538900.1_FG017, KN538838.1_FG049, KN539069.1_FG002, KN538681.1_FG220, KN542739.1_FG002, KN542596.1_FG001, KN538725.1_FG103, KN540983.1_FG002, AMDW01039476.1_FG001, KN538772.1_FG021,
KN540386.1_FG005, KN538758.1_FG012, KN539795.1_FG007, KN538702.1_FG012, AMDW01030397.1_FG001, AMDW01016678.1_FG001, AMDW01048913.1_FG001, KN539433.1_FG009, KN539173.1_FG012, KN540004.1_FG003, AMDW01023615.1_FG001, KN540060.1_FG011, KN540274.1_FG004, KN539349.1_FG003, KN542926.1_FG003, KN539563.1_FG005, KN539701.1_FG006, KN540132.1_FG001, KN539861.1_FG004, KN539509.1_FG002, KN540646.1_FG003, KN538869.1_FG002, KN539312.1_FG010, KN538898.1_FG023, KN539275.1_FG007,
KN539550.1_FG005, KN539959.1_FG002, KN539807.1_FG005, KN538726.1_FG001, AMDW01034354.1_FG001, KN546299.1_FG001, AMDW01031284.1_FG001, KN539937.1_FG008, KN541144.1_FG003, KN538856.1_FG033, KN538877.1_FG037, AMDW01039425.1_FG001, KN539383.1_FG004, KN544247.1_FG001, KN538712.1_FG063, KN539908.1_FG005, KN544372.1_FG001, KN538682.1_FG065, KN539862.1_FG001, KN539958.1_FG007, KN538826.1_FG049, KN538742.1_FG016, AMDW01025056.1_FG001, KN538920.1_FG003, KN538819.1_FG037,
AMDW01031048.1_FG001, KN539427.1_FG003, KN545049.1_FG001, KN539220.1_FG009, KN538681.1_FG211, KN539378.1_FG002, KN543413.1_FG002, AMDW01071456.1_FG001, KN538821.1_FG035, KN538753.1_FG016, KN539302.1_FG004, KN539892.1_FG005, KN539360.1_FG002, KN538891.1_FG033, KN539619.1_FG005, KN541084.1_FG005, KN538782.1_FG001, KN539329.1_FG017, KN538727.1_FG009, KN539495.1_FG002, KN540705.1_FG001, KN539042.1_FG022, KN538701.1_FG060, KN538685.1_FG080, KN538777.1_FG001,
KN540165.1_FG004, KN538969.1_FG019, AMDW01027681.1_FG001, KN540234.1_FG005, KN540258.1_FG004, AMDW01082805.1_FG001, KN540922.1_FG004, KN538865.1_FG028, KN540098.1_FG001, KN539919.1_FG004, KN543738.1_FG001, KN540085.1_FG003, KN540746.1_FG005, KN542060.1_FG001, AMDW01030296.1_FG001, KN540516.1_FG002, AMDW01136938.1_FG001, KN539757.1_FG003, KN540638.1_FG001, KN539701.1_FG001, KN542768.1_FG001, KN539245.1_FG014, KN538967.1_FG016, KN538963.1_FG001, KN539135.1_FG009,
KN539218.1_FG007, AMDW01032816.1_FG001, KN541645.1_FG001, KN538713.1_FG007, KN538747.1_FG010, KN539618.1_FG008, KN541847.1_FG001, KN540842.1_FG003, KN538766.1_FG004, KN543607.1_FG001, KN539761.1_FG003, KN539179.1_FG014, KN538901.1_FG011, KN540813.1_FG003, KN539091.1_FG022, KN539496.1_FG001, KN538889.1_FG002, KN538993.1_FG001, KN539340.1_FG010, KN539881.1_FG001, KN541021.1_FG003, KN538728.1_FG064, KN539820.1_FG004, KN538898.1_FG002, KN539815.1_FG004,
KN539463.1_FG004, KN538780.1_FG005, KN540032.1_FG006, KN540634.1_FG005, KN539023.1_FG010, KN541168.1_FG002, KN538682.1_FG073, KN542175.1_FG001, KN539103.1_FG013, KN540867.1_FG003, KN539261.1_FG007, KN538712.1_FG097, KN542036.1_FG002, KN539435.1_FG012, KN538686.1_FG004, KN541402.1_FG003, KN541048.1_FG002, KN539082.1_FG010, KN538745.1_FG075, KN540619.1_FG006, KN538889.1_FG009, KN540013.1_FG002, KN540526.1_FG006, KN539094.1_FG008, KN539562.1_FG002,
AMDW01025953.1_FG001, KN538750.1_FG014, KN539551.1_FG003, KN541598.1_FG003, KN539930.1_FG008, KN541257.1_FG003, KN538868.1_FG043, KN538682.1_FG008, KN539831.1_FG001, KN543125.1_FG002, KN540808.1_FG003, KN543558.1_FG002, KN542354.1_FG001, KN539432.1_FG011, KN538909.1_FG018, KN539743.1_FG010, KN541697.1_FG002, KN540028.1_FG008, KN542978.1_FG002, KN538760.1_FG055, KN542865.1_FG002, KN540600.1_FG002, KN539123.1_FG008, KN539350.1_FG009, KN538953.1_FG007,
KN540612.1_FG002, KN539521.1_FG017, KN538796.1_FG033, KN538691.1_FG109, KN540048.1_FG001, KN540260.1_FG001, KN538819.1_FG032, KN539219.1_FG006, KN539285.1_FG005, KN539847.1_FG003, KN538852.1_FG013, KN538898.1_FG003, KN539850.1_FG003, KN539546.1_FG007, KN539405.1_FG002, KN539216.1_FG003, KN542800.1_FG001, KN541228.1_FG001, KN538879.1_FG007, KN538941.1_FG007, KN539528.1_FG014, KN539234.1_FG003, KN540622.1_FG001, KN541170.1_FG003, KN540960.1_FG003,
KN538933.1_FG007, KN538761.1_FG029, KN539057.1_FG002, KN541971.1_FG001, KN538922.1_FG009, KN541569.1_FG003, KN540334.1_FG003, KN539175.1_FG001, KN538690.1_FG005, KN538696.1_FG117, KN542228.1_FG001, KN545627.1_FG001, KN539521.1_FG002, KN540287.1_FG003, KN539681.1_FG007, KN539998.1_FG006, KN539927.1_FG007, KN543822.1_FG001, KN539071.1_FG014, KN538912.1_FG006, KN543338.1_FG002, AMDW01025942.1_FG001, KN538711.1_FG096, AMDW01031157.1_FG001, KN538711.1_FG063,
KN539307.1_FG012, KN539508.1_FG001, KN538757.1_FG048, KN539769.1_FG007, KN540265.1_FG001, KN540666.1_FG003, KN540193.1_FG005, AMDW01024215.1_FG001, KN538692.1_FG106, AMDW01021199.1_FG001, KN538796.1_FG017, KN540893.1_FG002, KN541023.1_FG001, KN539379.1_FG005, KN538808.1_FG016, KN539455.1_FG007, KN538881.1_FG030, KN541184.1_FG004, KN540171.1_FG002, KN539031.1_FG015, KN539206.1_FG006, KN539045.1_FG009, KN540486.1_FG002, KN541738.1_FG001, KN539900.1_FG006,
KN538918.1_FG004, AMDW01036423.1_FG001, KN542550.1_FG002, KN539721.1_FG008, KN538815.1_FG008, KN538682.1_FG100, KN538827.1_FG002, KN539028.1_FG016, KN539436.1_FG014, AMDW01079598.1_FG001, KN542964.1_FG001, KN538733.1_FG007, KN539274.1_FG009, KN542716.1_FG001, KN544429.1_FG001, KN540864.1_FG006, KN542535.1_FG001, KN541813.1_FG002, KN538683.1_FG179, KN540446.1_FG004, KN538770.1_FG042, KN539470.1_FG010, KN542007.1_FG002, KN539587.1_FG006, KN538686.1_FG016,
KN539421.1_FG007, KN539596.1_FG002, KN541610.1_FG002, KN543334.1_FG001, KN539574.1_FG008, KN538699.1_FG040, KN538712.1_FG011, KN540225.1_FG003, KN542567.1_FG001, KN538875.1_FG004, KN539308.1_FG006, KN539477.1_FG015, KN539170.1_FG001, KN539047.1_FG006, KN539455.1_FG005, KN539233.1_FG004, KN539806.1_FG004, KN538702.1_FG021, KN538739.1_FG008, KN540252.1_FG002, KN540474.1_FG002, KN539976.1_FG007, KN539209.1_FG001, KN539224.1_FG007, KN538893.1_FG004,
KN541970.1_FG002, KN538761.1_FG042, KN538979.1_FG004, KN538791.1_FG019, KN538705.1_FG033, KN543491.1_FG001, KN538684.1_FG001, KN539125.1_FG013, AMDW01025247.1_FG001, KN538709.1_FG097, KN541409.1_FG001, KN540366.1_FG003, KN540827.1_FG002, KN539751.1_FG006, KN540062.1_FG004, KN541016.1_FG001, KN540400.1_FG003, KN546186.1_FG001, KN539390.1_FG008, KN538922.1_FG020, KN547174.1_FG001, KN541489.1_FG001, KN540616.1_FG003, AMDW01079767.1_FG001, KN539702.1_FG009,
KN540825.1_FG004, KN539567.1_FG004, KN539028.1_FG002, KN541154.1_FG006, KN540217.1_FG007, KN540992.1_FG003, KN540044.1_FG003, KN539699.1_FG005, KN540360.1_FG003, KN539310.1_FG012, KN539400.1_FG016, KN541322.1_FG001, KN539559.1_FG009, KN541762.1_FG001, KN539378.1_FG003, KN538698.1_FG039, KN540773.1_FG004, KN538774.1_FG013, KN539183.1_FG016, KN540600.1_FG005, KN543380.1_FG003, KN539192.1_FG002, KN538819.1_FG056, KN540785.1_FG002, KN539482.1_FG008,
KN539068.1_FG012, KN542612.1_FG001, KN540437.1_FG003, AMDW01029170.1_FG001, AMDW01031762.1_FG001, KN539033.1_FG012, KN539712.1_FG001, KN538726.1_FG007, KN544678.1_FG001, KN538970.1_FG001, KN540889.1_FG001, KN543190.1_FG001, AMDW01083102.1_FG001, KN539476.1_FG003, KN539808.1_FG006, KN538682.1_FG007, KN540125.1_FG001, KN539033.1_FG001, KN542574.1_FG001, KN539960.1_FG003, KN540677.1_FG002, KN541964.1_FG001, KN539586.1_FG002, AMDW01034680.1_FG001, KN540132.1_FG005,
KN541524.1_FG003, KN538694.1_FG013, KN539036.1_FG008, KN540143.1_FG004, KN541463.1_FG001, AMDW01130375.1_FG002, KN539623.1_FG010, KN540862.1_FG001, KN538696.1_FG092, KN540156.1_FG002, KN541518.1_FG003, KN539361.1_FG004, KN539369.1_FG001, KN541818.1_FG001, KN538681.1_FG143, KN538785.1_FG006, KN538813.1_FG003, KN548275.1_FG001, KN539836.1_FG008, KN540993.1_FG005, KN539945.1_FG004, KN541982.1_FG004, KN539270.1_FG010, KN542112.1_FG002, KN540078.1_FG004,
AMDW01032536.1_FG001, KN539785.1_FG004, KN540261.1_FG002, KN541021.1_FG002, KN540238.1_FG001, KN538805.1_FG004, KN541866.1_FG001, KN538735.1_FG021, KN540026.1_FG006, KN542079.1_FG001, KN542213.1_FG001, AMDW01115763.1_FG001, KN539410.1_FG001, KN539079.1_FG008, KN539109.1_FG015, KN538788.1_FG023, KN540746.1_FG006, KN539677.1_FG005, KN539170.1_FG004, KN538927.1_FG005, KN539157.1_FG008, KN539490.1_FG004, KN538952.1_FG003, KN538919.1_FG009, KN539396.1_FG001,
KN539458.1_FG004, KN539220.1_FG011, KN540033.1_FG008, KN538935.1_FG015, KN540475.1_FG005, KN538684.1_FG067, KN538686.1_FG142, KN538919.1_FG010, KN538702.1_FG063, KN538764.1_FG004, KN539009.1_FG001, KN539465.1_FG017, KN541470.1_FG001, KN540662.1_FG001, KN538727.1_FG038, KN538712.1_FG025, KN541980.1_FG002, KN539143.1_FG003, KN540029.1_FG004, KN543111.1_FG002, KN543144.1_FG002, KN539104.1_FG003, KN539042.1_FG020, KN539502.1_FG002, KN539031.1_FG012,
KN540599.1_FG001, KN539141.1_FG001, KN541596.1_FG003, KN540172.1_FG003, KN539245.1_FG005, KN539761.1_FG005, KN538894.1_FG019, KN538682.1_FG103, KN539571.1_FG004, KN539799.1_FG003, KN538959.1_FG025, KN538995.1_FG023, KN538715.1_FG123, KN538889.1_FG047, KN539274.1_FG016, KN542268.1_FG002, KN544011.1_FG001, KN539796.1_FG009, KN539391.1_FG001, KN539370.1_FG006, AMDW01025245.1_FG001, KN541808.1_FG001, KN540492.1_FG002, KN538684.1_FG004, KN541936.1_FG001,
KN538777.1_FG050, KN539600.1_FG008, KN539629.1_FG005, KN542278.1_FG001, KN542445.1_FG002, AMDW01016527.1_FG001, KN540909.1_FG005, KN544393.1_FG001, AMDW01014945.1_FG001, KN540556.1_FG003, KN539916.1_FG001, KN538777.1_FG006, KN538739.1_FG055, KN538710.1_FG046, KN538699.1_FG079, KN539685.1_FG002, KN540622.1_FG002, KN539147.1_FG001, KN539398.1_FG007, KN539475.1_FG003, KN541110.1_FG004, KN538760.1_FG006, KN538927.1_FG008, KN539880.1_FG002, KN540090.1_FG001
